Thiamine diphosphate biosynthesis in Nonomuraea montanisoli

Class: Cofactor biosynthesis. Proteins placed by automatic annotation (unreviewed entries).

Sub-pathway: 4-amino-2-methyl-5-diphosphomethylpyrimidine from 5-amino-1-(5-phospho-D-ribosyl)imidazole
Step 2 of 3: hydroxymethylpyrimidine kinase (EC 2.7.1.49); phosphooxymethylpyrimidine kinase (EC 2.7.4.7). Genes: thiD (HTZ77_26140, A0A7Y6IC97)
  4-amino-5-hydroxymethyl-2-methylpyrimidine + ATP = 4-amino-2-methyl-5-(phosphooxymethyl)pyrimidine + ADP + H(+) [RHEA:23096]
  4-amino-2-methyl-5-(phosphooxymethyl)pyrimidine + ATP = 4-amino-2-methyl-5-(diphosphooxymethyl)pyrimidine + ADP [RHEA:19893]

Sub-pathway: thiamine phosphate from 4-amino-2-methyl-5-diphosphomethylpyrimidine and 4-methyl-5-(2-phosphoethyl)-thiazole
Step 1 of 1: thiamine phosphate synthase (EC 2.5.1.3). Genes: thiE (HTZ77_07795, A0A7Y6M2F3)
  2-[(2R,5Z)-2-carboxy-4-methylthiazol-5(2H)-ylidene]ethyl phosphate + 4-amino-2-methyl-5-(diphosphooxymethyl)pyrimidine + 2 H(+) = thiamine phosphate + CO2 + diphosphate [RHEA:47844]
  4-methyl-5-(2-phosphooxyethyl)-thiazole + 4-amino-2-methyl-5-(diphosphooxymethyl)pyrimidine + H(+) = thiamine phosphate + diphosphate [RHEA:22328]
  2-(2-carboxy-4-methylthiazol-5-yl)ethyl phosphate + 4-amino-2-methyl-5-(diphosphooxymethyl)pyrimidine + 2 H(+) = thiamine phosphate + CO2 + diphosphate [RHEA:47848]

Sub-pathway: thiamine diphosphate from thiamine phosphate
Step 1 of 1: thiamine-phosphate kinase (EC 2.7.4.16). Genes: thiL (HTZ77_26150, A0A7Y6IAY4)
  thiamine phosphate + ATP = thiamine diphosphate + ADP [RHEA:15913]

Not placed at a step:
Member: glycine oxidase (EC 1.4.3.19). Genes: thiO (HTZ77_07810, A0A7Y6I575)
  glycine + O2 + H2O = glyoxylate + H2O2 + NH4(+) [RHEA:11532]
Member: tRNA uracil 4-sulfurtransferase (EC 2.8.1.4). Genes: thiI (HTZ77_07895, A0A7Y6I5Y0)
  [ThiI sulfur-carrier protein]-S-sulfanyl-L-cysteine + a uridine in tRNA + 2 reduced [2Fe-2S]-[ferredoxin] + ATP + H(+) = [ThiI sulfur-carrier protein]-L-cysteine + a 4-thiouridine in tRNA + 2 oxidized [2Fe-2S]-[ferredoxin] + AMP + diphosphate [RHEA:24176]
  [ThiS sulfur-carrier protein]-C-terminal Gly-Gly-AMP + S-sulfanyl-L-cysteinyl-[cysteine desulfurase] + AH2 = [ThiS sulfur-carrier protein]-C-terminal-Gly-aminoethanethioate + L-cysteinyl-[cysteine desulfurase] + A + AMP + 2 H(+) [RHEA:43340]
Member: phosphomethylpyrimidine synthase (EC 4.1.99.17). Genes: thiC (HTZ77_24645, A0A7Y6ID03)
  5-amino-1-(5-phospho-beta-D-ribosyl)imidazole + S-adenosyl-L-methionine = 4-amino-2-methyl-5-(phosphooxymethyl)pyrimidine + CO + 5'-deoxyadenosine + formate + L-methionine + 3 H(+) [RHEA:24840]
Member: thiazole synthase (EC 2.8.1.10). Genes: thiG (HTZ77_07820, A0A7Y6I5X1)
  [ThiS sulfur-carrier protein]-C-terminal-Gly-aminoethanethioate + 2-iminoacetate + 1-deoxy-D-xylulose 5-phosphate = [ThiS sulfur-carrier protein]-C-terminal Gly-Gly + 2-[(2R,5Z)-2-carboxy-4-methylthiazol-5(2H)-ylidene]ethyl phosphate + 2 H2O + H(+) [RHEA:26297]
Member: aminopyrimidine aminohydrolase (EC 3.5.99.2). Genes: tenA (HTZ77_19650, A0A7Y6M4J5)
  4-amino-5-aminomethyl-2-methylpyrimidine + H2O = 4-amino-5-hydroxymethyl-2-methylpyrimidine + NH4(+) [RHEA:31799]
  thiamine + H2O = 5-(2-hydroxyethyl)-4-methylthiazole + 4-amino-5-hydroxymethyl-2-methylpyrimidine + H(+) [RHEA:17509]
